DTDP-L-rhamnose biosynthesis in Oribacterium sinus F0268

Class: Carbohydrate biosynthesis. Proteins placed by automatic annotation (unreviewed entries).

Member: dTDP-4-dehydrorhamnose 3,5-epimerase (EC 5.1.3.13). Genes: rfbC (HMPREF6123_2590, C2L1H1)
  dTDP-4-dehydro-6-deoxy-alpha-D-glucose = dTDP-4-dehydro-beta-L-rhamnose [RHEA:16969]
Other members. Genes: rfbD (HMPREF6123_0351, C2KV32)
